AGORA2 Stenotrophomonas maltophilia Ab55555: genome-scale metabolic model of Stenotrophomonas maltophilia Ab55555 (version 2.01)
AGORA2 reconstructs the metabolism of human-associated microbes: drafts from KBase/ModelSEED refined with the DEMETER pipeline (Heinken et al. 2023, PMID 36658342).

The model has 1830 reactions, 1815 metabolites and 1218 genes. Metabolites by compartment: cytosol 1577, extracellular space 119, periplasm 119.

Subsystems (reactions, genes):
- Transport, periplasmatic: 233, 0
- Glycerophospholipid metabolism: 200, 63
- Exchange/demand reaction: 134, 115
- Fatty acid synthesis: 111, 24
- Nucleotide interconversion: 63, 54
- Valine, leucine, and isoleucine metabolism: 51, 56
- Xenobiotics metabolism: 49, 57
- Folate metabolism: 34, 42
- Arginine and proline metabolism: 33, 43
- Methionine and cysteine metabolism: 31, 43
- Fatty acid oxidation: 30, 26
- Lipopolysaccharide biosynthesis: 30, 22
- Glycolysis/gluconeogenesis: 28, 50
- Cell wall biosynthesis: 27, 30
- Citric acid cycle: 26, 29
- Flavonoid, isoflavonoid, and polyphenol metabolism: 25, 32
- Glycine, serine, alanine, and threonine metabolism: 25, 39
- Pyruvate metabolism: 23, 42
- Tryptophan metabolism: 21, 38
- Histidine metabolism: 21, 35
- Terpenoid backbone biosynthesis: 21, 18
- Pentose phosphate pathway: 21, 23
- Peptide metabolism: 19, 8
- Reactions with no subsystem: 19, 11
- NAD metabolism: 19, 27
- Starch and sucrose metabolism: 18, 22
- Phenylalanine metabolism: 18, 29
- Pyrimidine catabolism: 17, 27
- Ubiquinone and other terpenoid-quinone biosynthesis: 17, 10
- Biotin metabolism: 17, 10
- Lysine metabolism: 16, 19
- Miscellaneous: 16, 35
- Aminosugar metabolism: 16, 26
- Vitamin B6 metabolism: 15, 21
- Pentose and glucuronate interconversions: 14, 18
- Fructose and mannose metabolism: 14, 26
- Vitamin B2 metabolism: 14, 18
- Propanoate metabolism: 13, 21
- CoA synthesis: 12, 11
- Purine synthesis: 12, 14
- Alanine and aspartate metabolism: 12, 20
- Beta-alanine metabolism: 11, 20
- Glutathione metabolism: 11, 28
- Vitamin B12 metabolism: 11, 6
- Thiamine metabolism: 11, 15
- Glutamate metabolism: 11, 16
- Tyrosine metabolism: 10, 44
- Glyoxylate and dicarboxylate metabolism: 10, 23
- N-glycan degradation: 10, 15
- Urea cycle: 10, 14
- Purine catabolism: 9, 18
- Drug metabolism: 9, 2
- Pyrimidine synthesis: 9, 17
- Heme synthesis: 9, 10
- Sulfur metabolism: 8, 20
- Inositol phosphate metabolism: 8, 7
- Butanoate metabolism: 7, 14
- Sphingolipid metabolism: 7, 5
- Galactose metabolism: 7, 8
- Bile acid metabolism: 6, 5
- Aminobenzoate degradation: 5, 12
- Methane metabolism: 5, 4
- Nucleotide sugar metabolism: 5, 11
- Cholesterol metabolism: 5, 9
- O-glycan degradation: 5, 4
- Selenoamino acid metabolism: 5, 8
- Others: 5, 13
- Unassigned: 5, 5
- Nucleotide salvage pathway: 4, 6
- Phenylpropanoid biosynthesis: 4, 2
- Ascorbate and aldarate metabolism: 3, 6
- Benzoate degradation: 3, 4
- Zeatin biosynthesis: 3, 3
- Fluorobenzoate degradation: 3, 1
- Transport, extracellular: 3, 0
- Steroid metabolism: 3, 7
- Clavulanic acid biosynthesis: 3, 1
- Squalene and cholesterol synthesis: 3, 5
- Geraniol degradation: 3, 8
- Fatty acid biosynthesis: 3, 5
- Taurine and hypotaurine metabolism: 3, 4
- ROS detoxification: 3, 19
- Chlorocyclohexane and chlorobenzene degradation: 2, 1
- Toluene degradation: 2, 6
- Carbon fixation pathways in prokaryotes: 2, 11
- Plant polysaccharide degradation: 2, 3
- Atrazine degradation: 2, 2
- Cyanoamino acid metabolism: 2, 4
- tRNA Charging: 2, 3
- Tetrahydrobiopterin metabolism: 2, 2
- Limonene and pinene degradation: 2, 2
- Vitamin A metabolism: 2, 8
- Bile acid synthesis: 2, 8
- alpha-Linolenic acid metabolism: 1, 1
- Ether lipid metabolism: 1, 1
- Stilbene, coumarine and lignin synthesis: 1, 2
- C5-branched dibasic acid metabolism: 1, 2
- Caffeine metabolism: 1, 1
- Diphthamide synthesis: 1, 1
- Arachidonic acid metabolism: 1, 7
- Biosynthesis of siderophore group nonribosomal peptides: 1, 2
- Primary amine metabolism: 1, 1
- Naphthalene degradation: 1, 1
- D-Arginine and D-ornithine metabolism: 1, 1
- Oxidative phosphorylation: 1, 3
- Phosphonate and phosphinate metabolism: 1, 1
- Isoquinoline alkaloid biosynthesis: 1, 2
- Carbon fixation in photosynthetic organisms: 1, 1